Pathway: Tryptophan metabolism - Gordonia otitidis
KEGG pathway goi00380
Organism: Gordonia otitidis (Prokaryotes > Bacteria > Actinomycetota > Gordonia)
The steps and any description are KEGG's general ones. This genome's genes are matched to them by orthology.
Class: Metabolism > Amino acid metabolism

[Reactions]
  2-Aminomuconate semialdehyde => 2-Aminomuconate. 2-Aminomuconate semialdehyde + NAD+ + H2O <=> 2-Aminomuconate + H+ + NADH (R03889, EC 1.2.1.32). Catalysed by aminomuconate-semialdehyde/2-hydroxymuconate-6-semialdehyde dehydrogenase: LK459_10080.
  3-Hydroxyanthranilate => Cinnavalininate. 2 3-Hydroxyanthranilate + 4 Oxygen <=> Cinnavalininate + 2 Superoxide + 2 Hydrogen peroxide + 2 H+ (R02670, EC 1.11.1.21, 1.11.1.6). Catalysed by catalase: LK459_11890; catalase-peroxidase: katG (LK459_20685).
  Indole-3-acetaldehyde => Indole-3-acetate. Indole-3-acetaldehyde + NAD+ + H2O <=> Indole-3-acetate + NADH + H+ (R02678, EC 1.2.1.3). Catalysed by aldehyde dehydrogenase (NAD+): LK459_02720, LK459_13955, LK459_15330.
  (Indol-3-yl)acetamide => Indole-3-acetate. (Indol-3-yl)acetamide + H2O <=> Indole-3-acetate + Ammonia (R03096, EC 3.5.1.4). Catalysed by amidase: LK459_06135, LK459_15895, LK459_18615, LK459_19865, LK459_22950.
  2-Oxoadipate => Glutaryl-CoA. 2-Oxoadipate + CoA + NAD+ <=> Glutaryl-CoA + CO2 + NADH + H+ (R01933, EC 1.2.1.-). Catalysed by dihydrolipoyl dehydrogenase: lpdA (LK459_05940).
  Glutaryl-CoA => Crotonoyl-CoA. Glutaryl-CoA + Electron-transferring flavoprotein <=> Crotonoyl-CoA + Reduced electron-transferring flavoprotein + CO2 (R02488, EC 1.3.8.6). Catalysed by glutaryl-CoA dehydrogenase: LK459_04385, LK459_11150.
  Crotonoyl-CoA => (S)-3-Hydroxybutanoyl-CoA. (S)-3-Hydroxybutanoyl-CoA <=> Crotonoyl-CoA + H2O (R03026, EC 4.2.1.17). Catalysed by enoyl-CoA hydratase: LK459_05410, LK459_18025; 3-hydroxyacyl-CoA dehydrogenase / enoyl-CoA hydratase / 3-hydroxybutyryl-CoA epimerase: LK459_10875.
  (S)-3-Hydroxybutanoyl-CoA => Acetoacetyl-CoA. (S)-3-Hydroxybutanoyl-CoA + NAD+ <=> Acetoacetyl-CoA + NADH + H+ (R01975, EC 1.1.1.35). Catalysed by 3-hydroxyacyl-CoA dehydrogenase / enoyl-CoA hydratase / 3-hydroxybutyryl-CoA epimerase: LK459_10875.
  Acetoacetyl-CoA => Acetyl-CoA. 2 Acetyl-CoA <=> CoA + Acetoacetyl-CoA (R00238, EC 2.3.1.16, 2.3.1.9). Catalysed by acetyl-CoA C-acetyltransferase: LK459_00930, LK459_02595, LK459_04120, LK459_04700, LK459_10870, LK459_11070, LK459_13640, LK459_13795, LK459_13825, LK459_15280.
  5-Hydroxyindoleacetaldehyde => 5-Hydroxyindoleacetate. 5-Hydroxyindoleacetaldehyde + NAD+ + H2O <=> 5-Hydroxyindoleacetate + H+ + NADH (R04903, EC 1.2.1.3). Catalysed by aldehyde dehydrogenase (NAD+): LK459_02720, LK459_13955, LK459_15330.
